MapMan bin: RNA processing > mRNA silencing > transacting siRNA pathway > endoribonuclease (DCL4)
Species: Avicennia marina
Database: MapMan bin assignment (PLAZA 5.0)
Identifier: 16.9.1.3
Parent bin: RNA processing > mRNA silencing > transacting siRNA pathway

Genes assigned to this bin (2):
- MSTRG.10632
- MSTRG.19631
